Organism: Epilithonimonas zeae. Proteins placed by automatic annotation (unreviewed entries).

Member: aldose 1-epimerase (EC 5.1.3.3). Genes: SAMN05444409_2263 (A0A1N6H5D6)
  alpha-D-glucose = beta-D-glucose [RHEA:10264]

Pathway: hexose metabolism (carbohydrate metabolism) in Epilithonimonas zeae.
